Protein biosynthesis > ribosome biogenesis > large ribosomal subunit (LSU) > LSU processome > pre-60S ribosomal subunit nuclear assembly > PES-BOP1-WDR12 (PeBoW) complex > component WDR12
Solanum lycopersicum, MapMan bin assignment (MapMan store resource 539)

Identifier: 17.1.2.2.1.10.3
Parent bin: Protein biosynthesis > ribosome biogenesis > large ribosomal subunit (LSU) > LSU processome > pre-60S ribosomal subunit nuclear assembly > PES-BOP1-WDR12 (PeBoW) complex

Genes assigned to this bin (2):
- Solyc01g111030
- LOC101261678 (ribosome biogenesis protein WDR12 homolog)
